Organism: Sus scrofa

Receptors in cell-cell communication lists:
APP (Amyloid-beta precursor protein): listed by ConnectomeDB2025; inferred from the human pair; PMID 34515635
FZD1: listed by ConnectomeDB2025; inferred from the human pair; PMID 10557084, 25605717, 28733458
FZD10: listed by ConnectomeDB2025; inferred from the human pair; PMID 24599775, 28733458
FZD2: listed by ConnectomeDB2025; inferred from the human pair; PMID 19910923, 25605717, 28733458
FZD3: listed by ConnectomeDB2025; inferred from the human pair; PMID 18212053
FZD4: listed by ConnectomeDB2025; inferred from the human pair; PMID 25605717, 27458145, 28733458, 30304675
FZD5: listed by ConnectomeDB2025; inferred from the human pair; PMID 22753465, 25605717, 28733458, 37014927
FZD6: listed by ConnectomeDB2025; inferred from the human pair; PMID 21128903, 21665003, 24873871, 30594556
FZD7: listed by ConnectomeDB2025; inferred from the human pair; PMID 25605717, 28733458
FZD8: listed by ConnectomeDB2025; inferred from the human pair; PMID 20093360, 22303445, 25605717, 30304675
GPC3: listed by ConnectomeDB2025; inferred from the human pair; PMID 30963603
GPC5: listed by ConnectomeDB2025; inferred from the human pair; PMID 27157618
LGR5: listed by ConnectomeDB2025; inferred from the human pair; PMID 22473993
LRP5: listed by ConnectomeDB2025; inferred from the human pair; PMID 11336703
LRP6: listed by ConnectomeDB2025; inferred from the human pair; PMID 12897152, 20093360, 20713706, 30594556, 33545636
PTK7: listed by ConnectomeDB2025; inferred from the human pair; PMID 21772251, 28420671
RYK: listed by ConnectomeDB2025; inferred from the human pair; PMID 15454084

Ligand: WNT3A